Protein sumoylation in Fusarium denticulatum

Class: Protein modification. Proteins placed by automatic annotation (unreviewed entries).

Other members. Genes: FDENT_13577 (A0A8H5SWB9), FDENT_12275 (A0A8H5TBW5), FDENT_6009 (A0A8H5X8Y3)
